Organism: Rattus norvegicus (translated from human by orthology)
Evidence: text mining, prediction, high-throughput screens or automatic expansion of pathway diagrams; not curated as such by hand

Text-mined or predicted regulation:
Transcription factors without a cited paper, each regulates transcription of [this gene product]: A0A8I5ZMQ8, Egr1, Fos, Foxa1, Gata3 [PAZAR, DoRothEA confidence D]

Target: Cxhxorf49
Identifier: A0A8I6ALN5